# Secondary metabolism > terpenoids > methylerythritol phosphate (MEP) pathway > 2-C-methyl-D-erythritol 2,4-cyclodiphosphate synthase

Organism: Medicago truncatula
Source: MapMan bin assignment (PLAZA 5.0)

Genes assigned to this bin (1):
- Medtr5g010010

Identifier: 9.1.2.6
Parent bin: Secondary metabolism > terpenoids > methylerythritol phosphate (MEP) pathway
